Lysine biosynthesis in Vibrio anguillarum M3

Genome GCF_000462975.1 (Gammaproteobacteria); 10 of 12 orthologous groups present.

- MetL1, Aspartate kinase (COG0527; EC 2.7.2.4): N175_RS02485 (WP_013855845.1, 803 aa), N175_RS04050 (WP_029189890.1, 819 aa), N175_RS12500 (WP_013857703.1, 395 aa), N175_RS13590 (WP_013857900.1, 450 aa), N175_RS15140 (WP_013867979.1, 471 aa)
- Asd, Aspartate-semialdehyde dehydrogenase (COG0136; EC 1.2.1.11): N175_RS05270 (WP_013856334.1, 337 aa), N175_RS05625 (WP_029189775.1, 376 aa)
- DapA, 4-hydroxy-tetrahydrodipicolinate synthase (COG0329; EC 4.3.3.7): N175_RS05040 (WP_026028067.1, 292 aa)
- DapB, 4-hydroxy-tetrahydrodipicolinate reductase (COG0289; EC 1.17.1.8): N175_RS03950 (WP_026027267.1, 269 aa)
- DapD, Tetrahydrodipicolinate N-succinyltransferase (COG2171; EC 2.3.1.117): N175_RS04230 (WP_013856147.1, 343 aa)
- DapF, Diaminopimelate epimerase (COG0253; EC 5.1.1.7): N175_RS00665 (WP_010319875.1, 276 aa)
- LysA, Diaminopimelate decarboxylase (COG0019; EC 4.1.1.20): N175_RS00670 (WP_013855516.1, 417 aa), N175_RS08795 (WP_013857007.1, 377 aa)
- ARO8, 2-aminoadipate aminotransferase (COG1167; EC 2.6.1.39): N175_RS15825 (WP_013868117.1, 486 aa)
- LysX, LysW-2-aminoadipate ligase (COG0189; EC 6.3.2.43): N175_RS04215 (WP_017046561.1, 483 aa), N175_RS04425 (WP_010320145.1, 301 aa), N175_RS13085 (WP_040122940.1, 317 aa)
- Saccharopine reductase, EC 1.5.1.10 (COG1748): N175_RS08800 (WP_013857008.1, 414 aa)
Not found in this genome: AbgB (COG1473), Lys2b (COG3320)
